oxidized GTP and dGTP detoxification

Organism: Mimulus guttatus
Source: MguttatusCyc enzyme list, placed on PMN pathways by enzyme name (computationally predicted pathway/genome database)

Reaction steps:
1. GTP + 2 hydroxyl radical => 8-oxo-GTP + H2O (RXN-11409; spontaneous)
2. 8-oxo-GTP + H2O => H+ + 8-oxo-GMP + diphosphate (EC 3.6.1.55; RXN-11397)
   no enzyme is linked to this step in the database
3. dGTP + 2 hydroxyl radical => 8-oxo-dGTP + H2O (RXN-11410; spontaneous)
4. 8-oxo-dGTP + H2O => H+ + 8-oxo-dGMP + diphosphate (EC 3.6.1.55; RXN-11396)
   enzyme: 8-oxo-dGTP diphosphatase, encoded by Migut.L01112

Genes (1): Migut.L01112

Identifier: PWY-6502
Synonyms: oxidized GTP and dGTP detoxification I; oxidized guanosine triphosphate and deoxyguanosine triphosphate detoxification I; 8-oxo-7,8-dihydro-guanosine-triphosphate and 8-oxo-7,8-dihydro-deoxyguanosine-triphosphate I
Pathway class: Metabolic Clusters; 8-oxo-GTP and 8-oxo-dGTP Detoxification
Evidence in the reference record: experimental

Summary (from the reference record of this pathway):
General background Maintenance of genomic and transcriptomic integrity is a vital goal of all organisms. Cells are often subjected to reactive oxygen species (ROS), such as hydroxyl radical, that can arise from due to oxidative stress, ionizing radiation, and certain aspects of normal cellular metabolism. These ROS can modify nucletide bases and cause problems during DNA replication and RNA transcription. This damage can occur on free nucleotides or in the context of DNA or RNA macromolecules. Organisms have evolved several strategies for trying to combat the damage that can be caused by oxidative stress, including this pathway that is involved in eliminating a source of potentially mutagenic nucleotides before they can be used for DNA replication or mRNA transcription. Oxidation of the free GTP and dGTP can occur spontaneously in cells when a hydroxyl radical attacks the C8 position of the purine base guanine [PMID 16863995]. If the 8-oxo-7,8-dihydro-2'-dGTP is incorporated into DNA, it can mispair with a C or an A and lead to G:C ->T:A or A:T -> C:G transversions respectively, although the A:T to C:G transversion seems to be more common in vivo ([PMID 1309939]). Similarly, an 8-oxo-7,8-dihydro-2'-GTP can be incorrectly incorporated opposite an adenosine residue during RNA transcription [PMID 17804481]. To prevent these errors, a Nudix hydrolase acts to remove a pyrophophate group from the oxidized nucelotides, thus, rendering them incompetent for incorporation into DNA or RNA. It is important to note that there is evidence from humans that 8-oxo-7,8-dihydro-2'-dGMP cannot be re-phosphorylated by the guanylate kinase enzyme [PMID 7819228]. Oxidized (d)GTP appears to be a potentially major source of genetic lesions. Both mutant E.coli and eukaryotes show marked increases in DNA and RNA errors when this pathway is blocked. And the errors caused by the failure of this pathway may be linked to cancer and other DNA-damage related diseases [PMID 1309939, 17804481]. About this pathway The ROS-induced steps shown in this pathway occur spontaneously. The subsequent de-toxification of the damaged free nucleotides is carried out by the members of the Nudix family of hydrolases. MutT from E.coli was the first characterized protein shown to have this protective pyrophosphatase activity [PMID 9311918]. Homologs of this protein have been functionally characterized in species as distantly related as humans [PMID 1332067], the yeast S. cerevisiae [PMID 15475388], and Arabidopsis plants [PMID 15878881, 17804481] suggesting that this is a widely conserved pathway for preventing genomic and transcriptomic errors in the presence of ROS. In humans, 8-oxo-dGMP is further degraded to 8-oxo-deoxyguanosine which can exit through the cell membrane, and end up in the urine where it is used as a diagnostic measurement of oxidative stress [PMID 7819228]. It is unclear what downstream steps are used to remove or recycle 8-oxo-GMP or 8-oxo-dGMP in other organisms.
